RNA processing > RNA modification > tRNA methylation > TRM8-TRM82 tRNA guanosine-methyltransferase complex > component TRM82
Oryza sativa ssp. indica, MapMan bin assignment (PLAZA 5.0)

Identifier: 16.5.7.3.2
Parent bin: RNA processing > RNA modification > tRNA methylation > TRM8-TRM82 tRNA guanosine-methyltransferase complex

Genes assigned to this bin (1):
- OsR498G0307041800.01
